Organism: Pedobacter suwonensis. Proteins placed by automatic annotation (unreviewed entries).

Sub-pathway: 1-deoxy-D-xylulose 5-phosphate from D-glyceraldehyde 3-phosphate and pyruvate
Step 1 of 1: 1-deoxy-D-xylulose-5-phosphate synthase (EC 2.2.1.7). Genes: dxs (SAMN04488511_1325, A0A1I0U9W1)
  D-glyceraldehyde 3-phosphate + pyruvate + H(+) = 1-deoxy-D-xylulose 5-phosphate + CO2 [RHEA:12605]

Pathway: 1-deoxy-D-xylulose 5-phosphate biosynthesis (metabolic intermediate biosynthesis) in Pedobacter suwonensis.
